Retinol metabolism - Geotrypetes seraphini (Gaboon caecilian)
KEGG pathway gsh00830
Organism: Geotrypetes seraphini (Gaboon caecilian) (Eukaryotes > Animals > Amphibians > Gymnophiona)
Derived from the reference map by orthology, which does not show that the pathway is active here.
Class: Metabolism > Metabolism of cofactors and vitamins

Reactions:
  beta-Carotene => Retinal. beta-Carotene + Oxygen <=> 2 Retinal (R00032, EC 1.13.11.63). Catalysed by beta-carotene 15,15'-dioxygenase: BCO1 (117360087).
  Retinal => Retinoate. Retinal + NAD+ + H2O <=> Retinoate + NADH + H+ (R02123, EC 1.2.1.36). Catalysed by retinal dehydrogenase: ALDH1A3 (117348269), ALDH1A2 (117348273), ALDH1A1 (117350311).
  Retinoate => all-trans-Retinoyl-beta-glucuronide. Retinoate + UDP-glucuronate <=> all-trans-Retinoyl-beta-glucuronide + UDP (R02902, EC 2.4.1.17). Catalysed by glucuronosyltransferase: 117369117.
  Retinoate => all-trans-18-Hydroxyretinoic acid. Retinoate + [Reduced NADPH---hemoprotein reductase] + Oxygen <=> all-trans-18-Hydroxyretinoic acid + [Oxidized NADPH---hemoprotein reductase] + H2O (R08390, EC 1.14.14.1, 1.14.14.-). Catalysed by cytochrome P450 family 3 subfamily A: 117345596, 117369093; cytochrome P450 family 26 subfamily A: CYP26A1 (117360028); cytochrome P450 family 26 subfamily B: CYP26B1 (117364350); cytochrome P450 family 26 subfamily C: CYP26C1 (117360027); cytochrome P450 family 2 subfamily C8: 117365670.
  Retinoate => all-trans-5,6-Epoxyretinoic acid. Retinoate + NADPH + H+ + Oxygen <=> all-trans-5,6-Epoxyretinoic acid + NADP+ + H2O (R08391, EC 1.14.14.1). Catalysed by cytochrome P450 family 3 subfamily A: 117345596, 117369093.
  Retinoate => all-trans-4-Hydroxyretinoic acid. Retinoate + [Reduced NADPH---hemoprotein reductase] + Oxygen <=> all-trans-4-Hydroxyretinoic acid + [Oxidized NADPH---hemoprotein reductase] + H2O (R08392, EC 1.14.14.1, 1.14.14.-). Catalysed by cytochrome P450 family 3 subfamily A: 117345596, 117369093; cytochrome P450 family 26 subfamily A: CYP26A1; cytochrome P450 family 26 subfamily B: CYP26B1; cytochrome P450 family 26 subfamily C: CYP26C1; cytochrome P450 family 2 subfamily C8: 117365670.
  Retinal => Retinoate. Retinal + Oxygen + H2O <=> Retinoate + Hydrogen peroxide (R02125, EC 1.2.3.1). Catalysed by aldehyde oxidase: 117360764, 117361317.
  11-cis-Retinal <=> 11-cis-Retinol. 11-cis-Retinol + NAD+ <=> 11-cis-Retinal + NADH + H+ (R03048, EC 1.1.1.315, 1.1.1.-). Catalysed by 11-cis-retinol dehydrogenase / 3alpha-hydroxysteroid dehydrogenase: RDH5 (117358234); retinol dehydrogenase 10: RDH10 (117355204).
  11-cis-Retinol => 11-cis-Retinyl palmitate. Palmitoyl-CoA + 11-cis-Retinol <=> CoA + 11-cis-Retinyl palmitate (R08381, EC 2.3.1.76). Catalysed by diacylglycerol O-acyltransferase 1: 117350610, DGAT1 (117355060).
  11-cis-Retinol => 11-cis-Retinyl palmitate. Palmitoylphosphatidylcholine + 11-cis-Retinol <=> 11-cis-Retinyl palmitate + 2-Acyl-sn-glycero-3-phosphocholine (R08389, EC 2.3.1.135). Catalysed by phosphatidylcholine-retinol O-acyltransferase: LRAT (117354459), 117355788.
  11-cis-Retinal <=> 11-cis-Retinol. 11-cis-Retinol + NADP+ <=> 11-cis-Retinal + NADPH + H+ (R08380, EC 1.1.1.-). Catalysed by retinol dehydrogenase 10: RDH10.
  9-cis-Retinol <=> 9-cis-Retinal. 9-cis-Retinol + NAD+ <=> 9-cis-Retinal + NADH + H+ (R08382, EC 1.1.1.315). Catalysed by 11-cis-retinol dehydrogenase / 3alpha-hydroxysteroid dehydrogenase: RDH5.
  9-cis-Retinal => 9-cis-Retinoic acid. 9-cis-Retinal + Oxygen + H2O <=> 9-cis-Retinoic acid + Hydrogen peroxide (R08384, EC 1.2.3.1). Catalysed by aldehyde oxidase: 117360764, 117361317.
  9-cis-Retinal => 9-cis-Retinoic acid. 9-cis-Retinal + NAD+ + H2O <=> 9-cis-Retinoic acid + NADH + H+ (R08385, EC 1.2.1.36). Catalysed by retinal dehydrogenase: ALDH1A3, ALDH1A2, ALDH1A1.
  9-cis-Retinol <=> 9-cis-Retinal. 9-cis-Retinol + NADP+ <=> 9-cis-Retinal + NADPH + H+ (R08383, EC 1.1.1.-). Catalysed by dehydrogenase/reductase SDR family member 4: 117350934; retinol dehydrogenase 12: 117363665.
  Retinol <=> Retinal. Retinol + NAD+ <=> Retinal + NADH + H+ (R02124, EC 1.1.1.1, 1.1.1.105). Catalysed by S-(hydroxymethyl)glutathione dehydrogenase / alcohol dehydrogenase: 117366153; retinol dehydrogenase / 3alpha-hydroxysteroid dehydrogenase: DHRS9 (117360983); retinol dehydrogenase 16: 117357409; 17beta-estradiol 17-dehydrogenase / all-trans-retinol dehydrogenase (NAD+) / 3alpha(17beta)-hydroxysteroid dehydrogenase (NAD+): 117356363; alcohol dehydrogenase 1/7: 117356689, 117366111, 117366123, 117366131, 117366141; alcohol dehydrogenase 4: 117366148; all-trans-retinol dehydrogenase (NAD+): SDR16C5 (117355509); dehydrogenase/reductase SDR family member 7C: DHRS7C (117367079).
  Retinol => Retinyl ester. Acyl-CoA + Retinol <=> CoA + Retinyl ester (R02366, EC 2.3.1.76). Catalysed by diacylglycerol O-acyltransferase 1: 117350610, DGAT1.
  Retinyl ester => Retinol. Retinyl palmitate + H2O <=> Retinol + Hexadecanoic acid (R02368, EC 3.1.1.-). Catalysed by patatin-like phospholipase domain-containing protein 4: PNPLA4 (117363073).
  Retinol <=> Retinyl palmitate. Palmitoyl-CoA + Retinol <=> CoA + Retinyl palmitate (R02367, EC 2.3.1.76). Catalysed by diacylglycerol O-acyltransferase 1: 117350610, DGAT1.
  Retinol => all-trans-13,14-Dihydroretinol. all-trans-13,14-Dihydroretinol + Acceptor <=> Retinol + Reduced acceptor (R07163, EC 1.3.99.23). Catalysed by all-trans-retinol 13,14-reductase: RETSAT (117362574).
  Retinol <=> Retinal. Retinol + NADP+ <=> Retinal + NADPH + H+ (R08379, EC 1.1.1.300, 1.1.1.-). Catalysed by short-chain dehydrogenase/reductase 3: DHRS3 (117349434); dehydrogenase/reductase SDR family member 4: 117350934; retinol dehydrogenase 8: RDH8 (117350928); retinol dehydrogenase 10: RDH10; retinol dehydrogenase 12: 117363665; retinol dehydrogenase 13: RDH13 (117356364).
  Retinol => Retinyl ester. Phosphatidylcholine + Retinol <=> 2-Acyl-sn-glycero-3-phosphocholine + Retinyl ester (R08387, EC 2.3.1.135). Catalysed by phosphatidylcholine-retinol O-acyltransferase: LRAT, 117355788.
  Retinyl ester => 11-cis-Retinol. Retinyl ester + H2O <=> 11-cis-Retinol + Fatty acid (R08388, EC 3.1.1.64). Catalysed by retinoid isomerohydrolase / lutein isomerase: RPE65 (117346801).
